Alanine, aspartate and glutamate metabolism - Thermostichus vulcanus
KEGG pathway tvn00250
Organism: Thermostichus vulcanus (Prokaryotes > Bacteria > Cyanobacteriota > Thermostichus)
Projected from a reference pathway through KEGG orthologs, so not all of it need apply to this organism.
Class: Metabolism > Amino acid metabolism

[Reactions]
Succinate semialdehyde => Succinate. Succinate semialdehyde + NAD+ + H2O <=> Succinate + NADH + H+ (R00713, EC 1.2.1.16). Catalysed by succinate-semialdehyde dehydrogenase / glutarate-semialdehyde dehydrogenase: NIES2134_105030.
Succinate semialdehyde => Succinate. Succinate semialdehyde + NADP+ + H2O <=> Succinate + NADPH + H+ (R00714, EC 1.2.1.16, 1.2.1.79). Catalysed by succinate-semialdehyde dehydrogenase / glutarate-semialdehyde dehydrogenase: NIES2134_105030.
L-Glutamate => L-Glutamine. ATP + L-Glutamate + Ammonia <=> ADP + Orthophosphate + L-Glutamine (R00253, EC 6.3.1.2). Catalysed by glutamine synthetase: glnA (NIES2134_115440).
L-Glutamine => Ammonia + L-Glutamate. L-Glutamine + H2O <=> L-Glutamate + Ammonia (R00256, EC 3.5.1.2, 6.3.5.5). Catalysed by glutaminase: NIES2134_108610; carbamoyl-phosphate synthase large subunit: pyrA (NIES2134_124880); carbamoyl-phosphate synthase small subunit: NIES2134_102690; phosphoribosylformylglycinamidine synthase subunit PurQ / glutaminase: purL_2 (NIES2134_121080).
L-Glutamine => Carbamoyl phosphate. 2 ATP + L-Glutamine + HCO3- + H2O <=> 2 ADP + Orthophosphate + L-Glutamate + Carbamoyl phosphate (R00575, EC 6.3.5.5). Catalysed by carbamoyl-phosphate synthase large subunit: pyrA; carbamoyl-phosphate synthase small subunit: NIES2134_102690.
L-Glutamine => D-Glucosamine 6-phosphate. L-Glutamine + D-Fructose 6-phosphate <=> L-Glutamate + D-Glucosamine 6-phosphate (R00768, EC 2.6.1.16). Catalysed by glutamine---fructose-6-phosphate transaminase (isomerizing): glmS (NIES2134_113770).
L-Glutamine => 5-Phosphoribosylamine. 5-Phosphoribosylamine + Diphosphate + L-Glutamate <=> L-Glutamine + 5-Phospho-alpha-D-ribose 1-diphosphate + H2O (R01072, EC 2.4.2.14). Catalysed by amidophosphoribosyltransferase: purF (NIES2134_116000).
(S)-1-Pyrroline-5-carboxylate <=> L-Glutamate. (S)-1-Pyrroline-5-carboxylate + NAD+ + 2 H2O <=> L-Glutamate + NADH + H+ (R00707, EC 1.2.1.88). Catalysed by RHH-type transcriptional regulator, proline utilization regulon repressor / proline dehydrogenase / delta 1-pyrroline-5-carboxylate dehydrogenase: putA (NIES2134_119710).
(S)-1-Pyrroline-5-carboxylate <=> L-Glutamate. (S)-1-Pyrroline-5-carboxylate + NADP+ + 2 H2O <=> L-Glutamate + NADPH + H+ (R00708, EC 1.2.1.88). Catalysed by RHH-type transcriptional regulator, proline utilization regulon repressor / proline dehydrogenase / delta 1-pyrroline-5-carboxylate dehydrogenase: putA.
Pyruvate => L-Alanine. L-Alanine + NAD+ + H2O <=> Pyruvate + Ammonia + NADH + H+ (R00396, EC 1.4.1.1). Catalysed by alanine dehydrogenase: NIES2134_120310.
L-Aspartate <=> Oxaloacetate. L-Aspartate + 2-Oxoglutarate <=> Oxaloacetate + L-Glutamate (R00355, EC 2.6.1.1). Catalysed by aspartate aminotransferase: aspC (NIES2134_103470).
L-Aspartate => Oxaloacetate. L-Aspartate + H2O + Oxygen <=> Oxaloacetate + Ammonia + Hydrogen peroxide (R00357, EC 1.4.3.16). Catalysed by L-aspartate oxidase: nadB (NIES2134_107440).
L-Asparagine => L-Aspartate. L-Asparagine + H2O <=> L-Aspartate + Ammonia (R00485, EC 3.5.1.1). Catalysed by L-asparaginase: NIES2134_106790; L-asparaginase / beta-aspartyl-peptidase: NIES2134_123690.
L-Aspartate <=> L-Asparagine. ATP + L-Aspartate + L-Glutamine + H2O <=> AMP + Diphosphate + L-Asparagine + L-Glutamate (R00578, EC 6.3.5.4). Catalysed by asparagine synthase (glutamine-hydrolysing): NIES2134_105160.
L-Aspartate => N6-(1,2-Dicarboxyethyl)-AMP. GTP + IMP + L-Aspartate <=> GDP + Orthophosphate + N6-(1,2-Dicarboxyethyl)-AMP (R01135, EC 6.3.4.4). Catalysed by adenylosuccinate synthase: purA (NIES2134_107980).
N6-(1,2-Dicarboxyethyl)-AMP => Fumarate. N6-(1,2-Dicarboxyethyl)-AMP <=> Fumarate + AMP (R01083, EC 4.3.2.2). Catalysed by adenylosuccinate lyase: purB (NIES2134_117540).
L-Aspartate => N-Carbamoyl-L-aspartate. Carbamoyl phosphate + L-Aspartate <=> Orthophosphate + N-Carbamoyl-L-aspartate (R01397, EC 2.1.3.2). Catalysed by aspartate carbamoyltransferase catalytic subunit: pyrB (NIES2134_114750).
L-Aspartate => N-(L-Arginino)succinate. ATP + L-Citrulline + L-Aspartate <=> AMP + Diphosphate + N-(L-Arginino)succinate (R01954, EC 6.3.4.5). Catalysed by argininosuccinate synthase: argG (NIES2134_123610).
N-(L-Arginino)succinate => Fumarate. N-(L-Arginino)succinate <=> Fumarate + L-Arginine (R01086, EC 4.3.2.1). Catalysed by argininosuccinate lyase: argH (NIES2134_104160).
